# Butanoate metabolism - Phenylobacterium zucineum
KEGG pathway pzu00650
Organism: Phenylobacterium zucineum (Prokaryotes > Bacteria > Alphaproteobacteria > Phenylobacterium)
Derived from the reference map by orthology, which does not show that the pathway is active here.
Class: Metabolism > Carbohydrate metabolism

GABA (gamma-Aminobutyrate) shunt (module M00027, partly present):
Step 1: L-Glutamate => 4-Aminobutanoate. Reaction R00261. No gene is listed for this step.
Step 2: 4-Aminobutanoate <=> Succinate semialdehyde. 4-Aminobutanoate + 2-Oxoglutarate <=> Succinate semialdehyde + L-Glutamate (R01648, EC 2.6.1.19). Catalysed by 4-aminobutyrate aminotransferase / (S)-3-amino-2-methylpropionate transaminase / 5-aminovalerate transaminase: PHZ_c2000.
Step 3: Succinate semialdehyde => Succinate. Succinate semialdehyde + NAD+ + H2O <=> Succinate + NADH + H+ (R00713, EC 1.2.1.16). Catalysed by succinate-semialdehyde dehydrogenase / glutarate-semialdehyde dehydrogenase: PHZ_c1634, gabD (PHZ_c1999). Alternatively: Succinate semialdehyde + NADP+ + H2O <=> Succinate + NADPH + H+ (R00714, EC 1.2.1.16, 1.2.1.79). Catalysed by succinate-semialdehyde dehydrogenase / glutarate-semialdehyde dehydrogenase: PHZ_c1634, gabD.

Ketone body biosynthesis, acetyl-CoA => acetoacetate/3-hydroxybutyrate/acetone (module M00088, partly present):
Step 1: Acetyl-CoA <=> Acetoacetyl-CoA. 2 Acetyl-CoA <=> CoA + Acetoacetyl-CoA (R00238, EC 2.3.1.9). Catalysed by acetyl-CoA C-acetyltransferase: PHZ_c2504, PHZ_c1098, phbA (PHZ_c0431), PHZ_c3245, PHZ_c2363, PHZ_c1574, PHZ_c2525, PHZ_c0793, PHZ_c2007, PHZ_c0760, PHZ_c3218.
Step 2: Acetoacetyl-CoA + Acetyl-CoA => (S)-3-Hydroxy-3-methylglutaryl-CoA. Reaction R01978. No gene is listed for this step.
Step 3: (S)-3-Hydroxy-3-methylglutaryl-CoA => Acetoacetate + Acetyl-CoA. (S)-3-Hydroxy-3-methylglutaryl-CoA <=> Acetyl-CoA + Acetoacetate (R01360, EC 4.1.3.4). Catalysed by hydroxymethylglutaryl-CoA lyase: mvaB (PHZ_c0425).
Step 4: Acetoacetate <=> (R)-3-Hydroxybutanoate. (R)-3-Hydroxybutanoate + NAD+ <=> Acetoacetate + NADH + H+ (R01361, EC 1.1.1.30). Catalysed by 3-hydroxybutyrate dehydrogenase: PHZ_c0562.
Step 5: From the product of step 3: Acetoacetate => Acetone. Reaction R01366. No gene is listed for this step.

Further reactions:
Acetoacetate <=> Acetoacetyl-CoA. Succinyl-CoA + Acetoacetate <=> Succinate + Acetoacetyl-CoA (R00410, EC 2.8.3.5). Catalysed by 3-oxoacid CoA-transferase subunit A: pcaI (PHZ_c0319); 3-oxoacid CoA-transferase subunit B: msrA (PHZ_c0320).
Propan-2-ol <=> Acetone. Propan-2-ol + NAD+ <=> Acetone + NADH + H+ (R10703, EC 1.1.1.-). Catalysed by alcohol dehydrogenase: PHZ_p0136.
Succinate <=> Fumarate. Quinone + Succinate <=> Hydroquinone + Fumarate (R02164, EC 1.3.5.1). Catalysed by succinate dehydrogenase flavoprotein subunit: sdhA (PHZ_c0212); succinate dehydrogenase iron-sulfur subunit: sdhB (PHZ_c0213); succinate dehydrogenase cytochrome b subunit: sdhC (PHZ_c0210); succinate dehydrogenase membrane anchor subunit: PHZ_c0211.
Pyruvate => (S)-2-Acetolactate. (S)-2-Acetolactate + CO2 <=> 2 Pyruvate (R00226, EC 2.2.1.6). Catalysed by acetolactate synthase I/II/III large subunit: PHZ_c0567, ilvI (PHZ_c0873); acetolactate synthase I/III small subunit: ilvN (PHZ_c0867).
Pyruvate => Acetyl-CoA. 2 Reduced ferredoxin + Acetyl-CoA + CO2 + 2 H+ <=> 2 Oxidized ferredoxin + Pyruvate + CoA (R01196, EC 1.2.7.1, 1.2.7.11). Catalysed by 2-oxoglutarate/2-oxoacid ferredoxin oxidoreductase subunit alpha: PHZ_c1697; 2-oxoglutarate/2-oxoacid ferredoxin oxidoreductase subunit beta: PHZ_c1696; pyruvate-ferredoxin/flavodoxin oxidoreductase: PHZ_p0134.
Crotonoyl-CoA <=> (S)-3-Hydroxybutanoyl-CoA. (S)-3-Hydroxybutanoyl-CoA <=> Crotonoyl-CoA + H2O (R03026, EC 4.2.1.150). Catalysed by short-chain-enoyl-CoA hydratase: PHZ_c3429.
(S)-3-Hydroxybutanoyl-CoA <=> Acetoacetyl-CoA. (S)-3-Hydroxybutanoyl-CoA + NAD+ <=> Acetoacetyl-CoA + NADH + H+ (R01975, EC 1.1.1.35). Catalysed by 3-hydroxyacyl-CoA dehydrogenase: PHZ_c3217.
(S)-3-Hydroxybutanoyl-CoA <=> Acetoacetyl-CoA. (S)-3-Hydroxybutanoyl-CoA + NADP+ <=> Acetoacetyl-CoA + NADPH + H+ (R01976, EC 1.1.1.157). Catalysed by 3-hydroxybutyryl-CoA dehydrogenase: hbd (PHZ_c3152).
(R)-3-Hydroxybutanoyl-CoA <=> Acetoacetyl-CoA. (R)-3-Hydroxybutanoyl-CoA + NADP+ <=> Acetoacetyl-CoA + NADPH + H+ (R01977, EC 1.1.1.36). Catalysed by acetoacetyl-CoA reductase: phbB (PHZ_c0432), phbB (PHZ_p0110).
(R)-3-Hydroxybutanoyl-CoA <=> Crotonoyl-CoA. (R)-3-Hydroxybutanoyl-CoA <=> Crotonoyl-CoA + H2O (R03027, EC 4.2.1.55). Catalysed by 3-hydroxybutyryl-CoA dehydratase: PHZ_c3159.
(R)-3-Hydroxybutanoyl-CoA <=> Poly-beta-hydroxybutyrate. n (R)-3-Hydroxybutanoyl-CoA <=> Poly-beta-hydroxybutyrate + n CoA (R04254, EC 2.3.1.304). Catalysed by poly[(R)-3-hydroxyalkanoate] polymerase subunit PhaC: phbC (PHZ_p0111), phbC (PHZ_c1646).
Poly-beta-hydroxybutyrate <=> (R)-3-((R)-3-Hydroxybutanoyloxy)butanoate. Poly-beta-hydroxybutyrate + H2O <=> Poly[(R)-3-hydroxybutanoate]x + (R)-3-((R)-3-Hydroxybutanoyloxy)butanoate (R05118, EC 3.1.1.75). Catalysed by poly(3-hydroxybutyrate) depolymerase: phaZ (PHZ_c0229).
